# Cell wall organisation > cell wall proteins > hydroxyproline-rich glycoprotein activities > arabinogalactan-protein activities > Xylogen-type arabinogalactan protein (XYP/XYLP)

Organism: Medicago truncatula
Source: MapMan bin assignment (PLAZA 5.0)

Genes assigned to this bin (15):
- Medtr1g103450
- Medtr3g079210
- Medtr5g006950
- Medtr7g095230
- Medtr8g085560
- Medtr2g008580
- Medtr1g103470
- Medtr8g446830
- Medtr7g014880
- Medtr1g103490
- Medtr1g071730
- Medtr5g070360
- Medtr6g084630
- Medtr3g083760
- Medtr2g008560

Identifier: 21.4.1.1.4
Parent bin: Cell wall organisation > cell wall proteins > hydroxyproline-rich glycoprotein activities > arabinogalactan-protein activities
